Organism: Erigeron canadensis
Source: MapMan bin assignment (PLAZA 5.0)

Phosphomannose isomerase (4):
ECA246G4268, ECA233G5383, ECA233G4474, ECA232G3200

Phosphomannomutase (1):
ECA236G4925

GDP-D-mannose pyrophosphorylase (2):
ECA238G2725, ECA232G0864

GDP-D-mannose-epimerase (1):
ECA240G2740

Phosphorylase (2):
ECA236G1142, ECA246G4605

Phosphatase (2):
ECA232G4869, ECA248G0498

Dehydrogenase (1):
ECA240G4430

Dehydrogenase (1):
ECA248G3368

MapMan bin: Redox homeostasis > ascorbate-based redox regulation > ascorbate metabolism > L-galactose biosynthesis pathway
Identifier: 10.5.6.1
Parent bin: Redox homeostasis > ascorbate-based redox regulation > ascorbate metabolism
Child terms with annotated genes: Redox homeostasis > ascorbate-based redox regulation > ascorbate metabolism > L-galactose biosynthesis pathway > phosphomannose isomerase (PMI) (4); Redox homeostasis > ascorbate-based redox regulation > ascorbate metabolism > L-galactose biosynthesis pathway > phosphomannomutase (PMM) (1); Redox homeostasis > ascorbate-based redox regulation > ascorbate metabolism > L-galactose biosynthesis pathway > GDP-D-mannose pyrophosphorylase (VTC1) (2); Redox homeostasis > ascorbate-based redox regulation > ascorbate metabolism > L-galactose biosynthesis pathway > GDP-D-mannose-epimerase (GME) (1); Redox homeostasis > ascorbate-based redox regulation > ascorbate metabolism > L-galactose biosynthesis pathway > GDP-L-galactose phosphorylase (VTC2/5) (2); Redox homeostasis > ascorbate-based redox regulation > ascorbate metabolism > L-galactose biosynthesis pathway > L-galactose-1-phosphate phosphatase (VTC4) (2); Redox homeostasis > ascorbate-based redox regulation > ascorbate metabolism > L-galactose biosynthesis pathway > L-galactose dehydrogenase (GalDH) (1); Redox homeostasis > ascorbate-based redox regulation > ascorbate metabolism > L-galactose biosynthesis pathway > L-galactono-1,4-lactone dehydrogenase (GLDH) (1)
